# RNA processing > RNA surveillance > mRNA deadenylation-dependent decay > mRNA decapping complex > hydrolase component DCP2

Organism: Zoysia japonica ssp. nagirizaki
Source: MapMan bin assignment (PLAZA 5.0)

Genes assigned to this bin (1):
- Zjn_sc00007.1.g01620.1.sm.mkhc

Identifier: 16.4.2.2.2
Parent bin: RNA processing > RNA surveillance > mRNA deadenylation-dependent decay > mRNA decapping complex
